Organism: Cucumis sativus L.
Source: MapMan bin assignment (PLAZA 5.0)

Genes assigned to this bin (1):
- CsaV3_5G010460

MapMan bin: Nutrient uptake > metal homeostasis > iron > iron storage > non-haem ferritin
Identifier: 25.4.2.4.1
Parent bin: Nutrient uptake > metal homeostasis > iron > iron storage
